Organism: Calamus simplicifolius
Source: MapMan bin assignment (PLAZA 5.0)

UDP-dependent glycosyl transferase (7):
CALSI_Maker00018773, CALSI_Maker00013439, CALSI_Maker00018748, CALSI_Maker00050994, CALSI_Maker00024232, CALSI_Maker00024234, CALSI_Maker00018781

Dehydrogenase (12):
CALSI_Maker00008333, CALSI_Maker00017290, CALSI_Maker00022523, CALSI_Maker00022990, CALSI_Maker00023109, CALSI_Maker00024338, CALSI_Maker00035245, CALSI_Maker00038844, CALSI_Maker00039353, CALSI_Maker00042964, CALSI_Maker00046333, CALSI_Maker00046593

MapMan bin: Phytohormone action > cytokinin > conjugation and degradation
Identifier: 11.4.3
Parent bin: Phytohormone action > cytokinin
Child terms with annotated genes: Phytohormone action > cytokinin > conjugation and degradation > UDP-dependent glycosyl transferase (7); Phytohormone action > cytokinin > conjugation and degradation > cytokinin dehydrogenase (12)
